Organism: Oryza sativa ssp. indica
Source: MapMan bin assignment (PLAZA 5.0)

Genes assigned to this bin (12):
OsR498G0100658600.01, OsR498G0305859800.01, OsR498G0305860200.01, OsR498G0305893500.01, OsR498G0408239000.01, OsR498G0509556900.01, OsR498G0510541400.01, OsR498G0612358500.01, OsR498G0612791100.01, OsR498G0815961500.01, OsR498G1018708400.01, OsR498G1120055700.01

MapMan bin: Lipid metabolism > lipid trafficking > endoplasmic reticulum-plastid lipid transfer > phospholipid transverse translocation > ALA-ALIS flippase complex > P4-type ATPase component ALA
Identifier: 5.8.2.1.1.1
Parent bin: Lipid metabolism > lipid trafficking > endoplasmic reticulum-plastid lipid transfer > phospholipid transverse translocation > ALA-ALIS flippase complex
